AGORA2 Mycoplasma hominis ATCC 27545: Vitamin B12 metabolism
Organism: Mycoplasma hominis ATCC 27545
5 reactions.
Reactions are grouped by the subsystem they have in other AGORA2 strains.

- ATP + Cobinamide + H+ <=> Adenosyl cobinamide + triphosphate(5-) in the cytoplasm. Cobinamide adenyltransferase (EC 2.5.1.17), no gene assigned.
- Adenosyl cobinamide + ATP => Adenosyl cobinamide phosphate + ADP + H+ in the cytoplasm. Adenosyl cobinamide kinase (EC 2.7.1.156), no gene assigned.
- Adenosyl cobinamide phosphate + GTP + H+ => Adenosine-GDP-cobinamide + Diphosphate in the cytoplasm. Adenosyl cobinamide phosphate guanyltransferase (EC 2.7.1.156), no gene assigned.
- Adenosine-GDP-cobinamide + N1-(alpha-D-ribosyl)-5,6-dimethylbenzimidazole => Adenosylcobalamin + GMP + H+ in the cytoplasm. Adenosylcobalamin 5-phosphate synthase (EC 3.1.3.73), no gene assigned.
- N1-(5-Phospho-alpha-D-ribosyl)-5,6-dimethylbenzimidazole + H2O => phosphate + N1-(alpha-D-ribosyl)-5,6-dimethylbenzimidazole in the cytoplasm. alpha-ribazole 5-phosphate phosphatase (EC 3.1.3.-), no gene assigned.